Organism: Zea mays B97
Source: MaizeGDB_E2P2_B97 E2P2 pathway table (computationally predicted pathway/genome database)

Reaction steps:
1. dioxygen + myo-inositol => aldehydo-D-glucuronate + H+ + H2O (EC 1.13.99.1)
   enzyme: inositol oxygenase, encoded by Zm00018ab402040
2. D-glucopyranuronate + ATP => α-D-glucuronate 1-phosphate + ADP + H+ (EC 2.7.1.43)
   enzyme: glucuronokinase, encoded by Zm00018ab026950
3. H+ + α-D-glucuronate 1-phosphate + UTP <=> UDP-α-D-glucuronate + diphosphate (EC 2.7.7.44)
   enzyme: glucuronate-1-phosphate uridylyltransferase, encoded by Zm00018ab236060, Zm00018ab286170

Genes (4): Zm00018ab402040, Zm00018ab026950, Zm00018ab236060, Zm00018ab286170

This is the pathway UDP-α-D-glucuronate biosynthesis (from myo-inositol)

Identifier: PWY-4841
Synonyms: UDP-D-GlcA biosynthesis; UDP-D-glucuronic acid biosynthesis; inositol oxidation pathway
Pathway class: Cyclitol Degradation; UDP-sugar Biosynthesis
Linked pathways: UDP-α-D-glucuronate -> UDP-α-D-galacturonate biosynthesis I (from UDP-D-glucuronate) -> UDP-α-D-xylose biosynthesis
Evidence in the reference record: experimental
References: PMID 14976233, 15660207, 11554483, 5570433

Summary (from the reference record of this pathway):
General Background In plants, a large amount of the cell-wall biomass is derived from the precursor UDP-glucuronate (UDP-GlcA) through the complex interconversion of nucleotide sugars (for review see [PMID 15134748]). UDP-GlcA is converted to a number of other sugars including UDP-galacturonate, UDP-xylose and UDP-arabinose. UDP-GlcA is synthesized in plants via two independent routes. The more predominant route involves the direct oxidation of UDP-glucose by UDP-glucose dehydrogenase (see UDP-α-D-glucose + H2O + 2 NAD+ => UDP-α-D-glucuronate + 2 NADH + 3 H+). A second pathway (this pathway) however has been described in plants and relies on the oxygenation of myo-inositol. Free myo-inositol is synthesized from glucose-6-phosphate, phytate or acquired from exogenous sources. Key Notes on the Enzymes: Within the inositol oxygenase pathway, myo-inositol is converted into free GlcA by myo-inositol oxygenase (MIOX, EC 1.13.99.1). This enzyme is a key committing step in the pathway as it catalyzes the thermodynamically irreversible oxygenative cleavage of myo-inositol to GlcA. The second step of the pathway involves the conversion of GlcA into GlcA 1-phosphate. This reaction is catalyzed by a glucuronokinase in the presence of ATP and Mg2+. This catalytic activity has been reported in several plants (for example, Zea mays, Nicotiana tabacum, and Glycine max ). It was first characterized in more detail only in Phaseolus aureus and Lilium longifolium [PMID 192151, 13661996], but work on the latter enzyme eventually allowed for the identification of a full-length functional glucuronokinase in Arabidopsis thaliana [PMID 19951951]. The last step of the pathway is catalyzed by enzymes with UDP-glucuronate pyrophosphate activity. One enzyme partially purified from barley seedlings was shown to catalyze the conversion of GlcA 1-phosphate into UDP-GlcA [PMID 5570433]. The study of this enzyme suggested that the production of UDP-GlcA from myo-inositol might be the predominant route in young barley seedlings. A second enzyme isolated from pea sprouts was also shown to catalyze this reaction. Interestingly, this enzyme was able to convert a wide range of monosaccharides 1-phosphate to their activated UDP-sugar form. This enzyme was postulated to be involved in the formation of UDP-sugars at the end of salvage pathways in higher plants [PMID 15326166].
